# Fluorobenzoate degradation - Moraxella ovis
KEGG pathway moi00364
Organism: Moraxella ovis (Prokaryotes > Bacteria > other Gammaproteobacteria > Moraxella)
Projected from a reference pathway through KEGG orthologs, so not all of it need apply to this organism.
Class: Metabolism > Xenobiotics biodegradation and metabolism

## Reactions
  2-Fluorobenzoate => 2-Fluorocyclohexadiene-cis,cis-1,2-diol-1-carboxylate. 2-Fluorobenzoate + NADH + H+ + Oxygen <=> 2-Fluorocyclohexadiene-cis,cis-1,2-diol-1-carboxylate + NAD+ (R08100, EC 1.14.12.10). Catalysed by benzoate/toluate 1,2-dioxygenase subunit alpha: MOVS_09480; benzoate/toluate 1,2-dioxygenase subunit beta: MOVS_09475; benzoate/toluate 1,2-dioxygenase reductase component: MOVS_09470.
  2-Fluorobenzoate => 6-Fluorocyclohexadiene-cis,cis-1,2-diol-1-carboxylate. 2-Fluorobenzoate + NADH + H+ + Oxygen <=> 6-Fluorocyclohexadiene-cis,cis-1,2-diol-1-carboxylate + NAD+ (R08101, EC 1.14.12.10). Catalysed by benzoate/toluate 1,2-dioxygenase subunit alpha: MOVS_09480; benzoate/toluate 1,2-dioxygenase subunit beta: MOVS_09475; benzoate/toluate 1,2-dioxygenase reductase component: MOVS_09470.
  3-Fluorocatechol => 2-Fluoro-cis,cis-muconate. 3-Fluorocatechol + Oxygen <=> 2-Fluoro-cis,cis-muconate (R08114, EC 1.13.11.1). Catalysed by catechol 1,2-dioxygenase: MOVS_09490.
  4-Fluorocatechol => 3-Fluoro-cis,cis-muconate. 4-Fluorocatechol + Oxygen <=> 3-Fluoro-cis,cis-muconate (R08115, EC 1.13.11.1). Catalysed by catechol 1,2-dioxygenase: MOVS_09490.
  3-Fluoro-cis,cis-muconate <=> 4-Fluoromuconolactone (R08116, EC 5.5.1.1). Catalysed by muconate cycloisomerase: MOVS_09500.
  3-Fluorobenzoate => 3-Fluorocyclohexadiene-cis,cis-1,2-diol-1-carboxylate. 3-Fluorobenzoate + NADH + Oxygen + H+ <=> 3-Fluorocyclohexadiene-cis,cis-1,2-diol-1-carboxylate + NAD+ (R08108, EC 1.14.12.10). Catalysed by benzoate/toluate 1,2-dioxygenase subunit alpha: MOVS_09480; benzoate/toluate 1,2-dioxygenase subunit beta: MOVS_09475; benzoate/toluate 1,2-dioxygenase reductase component: MOVS_09470.
  3-Fluorocyclohexadiene-cis,cis-1,2-diol-1-carboxylate => 3-Fluorocatechol. 3-Fluorocyclohexadiene-cis,cis-1,2-diol-1-carboxylate + NAD+ <=> 3-Fluorocatechol + NADH + CO2 + H+ (R08111, EC 1.3.1.25). Catalysed by dihydroxycyclohexadiene carboxylate dehydrogenase: MOVS_09455.
  3-Fluorobenzoate => 5-Fluorocyclohexadiene-cis,cis-1,2-diol-1-carboxylate. 3-Fluorobenzoate + NADH + H+ + Oxygen <=> 5-Fluorocyclohexadiene-cis,cis-1,2-diol-1-carboxylate + NAD+ (R08109, EC 1.14.12.10). Catalysed by benzoate/toluate 1,2-dioxygenase subunit alpha: MOVS_09480; benzoate/toluate 1,2-dioxygenase subunit beta: MOVS_09475; benzoate/toluate 1,2-dioxygenase reductase component: MOVS_09470.
  5-Fluorocyclohexadiene-cis,cis-1,2-diol-1-carboxylate => 4-Fluorocatechol. 5-Fluorocyclohexadiene-cis,cis-1,2-diol-1-carboxylate + NAD+ <=> 4-Fluorocatechol + NADH + CO2 + H+ (R08112, EC 1.3.1.25). Catalysed by dihydroxycyclohexadiene carboxylate dehydrogenase: MOVS_09455.
  4-Fluorobenzoate => 4-Fluorocyclohexadiene-cis,cis-1,2-diol-1-carboxylate. 4-Fluorobenzoate + NADH + H+ + Oxygen <=> 4-Fluorocyclohexadiene-cis,cis-1,2-diol-1-carboxylate + NAD+ (R08110, EC 1.14.12.10). Catalysed by benzoate/toluate 1,2-dioxygenase subunit alpha: MOVS_09480; benzoate/toluate 1,2-dioxygenase subunit beta: MOVS_09475; benzoate/toluate 1,2-dioxygenase reductase component: MOVS_09470.
  4-Fluorocyclohexadiene-cis,cis-1,2-diol-1-carboxylate => 4-Fluorocatechol. 4-Fluorocyclohexadiene-cis,cis-1,2-diol-1-carboxylate + NAD+ <=> 4-Fluorocatechol + NADH + CO2 + H+ (R08113, EC 1.3.1.25). Catalysed by dihydroxycyclohexadiene carboxylate dehydrogenase: MOVS_09455.
